Histidine biosynthesis in Rhodopseudomonas palustris CGA009

Genome GCF_000195775.2 (Alphaproteobacteria); 10 of 11 orthologous groups present.

- PrsA, Phosphoribosylpyrophosphate synthetase (COG0462; EC 2.7.6.1): TX73_RS21500 (WP_011159683.1, 303 aa), TX73_RS22610 (WP_011159896.1, 317 aa)
- HisG, ATP phosphoribosyltransferase (COG0040; EC 2.4.2.17): TX73_RS05900 (WP_011156713.1, 325 aa)
- HisI2, Phosphoribosyl-ATP pyrophosphohydrolase (COG0140; EC 3.6.1.31): TX73_RS01630 (WP_011155882.1, 107 aa), TX73_RS24445 (WP_011160237.1, 131 aa)
- HisI1, Phosphoribosyl-AMP cyclohydrolase (COG0139; EC 3.5.4.19): TX73_RS17530 (WP_011158932.1, 151 aa)
- HisA, Phosphoribosylformimino-5-aminoimidazole carboxamide ribonucleotide (ProFAR) isomerase (COG0106; EC 5.3.1.16): TX73_RS01620 (WP_011155880.1, 245 aa)
- HisF, Imidazole glycerol-phosphate, synthase subunit (COG0107; EC 4.3.2.10): TX73_RS01625 (WP_011155881.1, 255 aa)
- HisH, Imidazole glycerol-phosphate synthase, glutamine amidotransferase subunit (COG0118; EC 4.3.2.10): TX73_RS01615 (WP_011155879.1, 216 aa)
- HisB2, Imidazole glycerol-phosphate dehydratase (COG0131; EC 4.2.1.19): TX73_RS01605 (WP_011155877.1, 197 aa)
- HisB1/GmhB, Histidinol phosphatase, HAD superfamily (COG0241; EC 3.1.3.15): TX73_RS20665 (WP_011159524.1, 180 aa)
- HisD, Histidinol dehydrogenase (COG0141; EC 1.1.1.23): TX73_RS23540 (WP_011160063.1, 431 aa)
Not found in this genome: HIS2 (COG1387)
